Organism: Quatrionicoccus australiensis D9, genome GCF_020510525.1 (Betaproteobacteria); 13 of 14 orthologous groups of one pathway present.

- GlnS, Glutamyl-tRNA synthetase (COG0008; EC 6.1.1.17): KI612_RS02125 (WP_226442189.1, 303 aa), KI612_RS03710 (WP_226442493.1, 601 aa), KI612_RS13955 (WP_226440684.1, 464 aa)
- HemA, Glutamyl-tRNA reductase (COG0373; EC 1.2.1.70): KI612_RS02825 (WP_226442323.1, 416 aa)
- HemL, Glutamate-1-semialdehyde aminotransferase (COG0001; EC 5.4.3.8): KI612_RS18455 (WP_226441515.1, 427 aa)
- HemB, Delta-aminolevulinic acid dehydratase (porphobilinogen synthase) (COG0113; EC 4.2.1.24): KI612_RS16995 (WP_226441246.1, 333 aa)
- HemC, Porphobilinogen deaminase (COG0181; EC 2.5.1.61): KI612_RS02990 (WP_226442354.1, 311 aa)
- HemD, Uroporphyrinogen-III synthase (COG1587; EC 4.2.1.75): KI612_RS02995 (WP_226442355.1, 260 aa)
- HemE, Uroporphyrinogen-III decarboxylase (COG0407; EC 4.1.1.37): KI612_RS00140 (WP_226441804.1, 355 aa)
- HemF, Coproporphyrinogen III oxidase, oxygen-dependent (COG0408; EC 1.3.3.3): KI612_RS03015 (WP_226442359.1, 305 aa)
- HemN, Coproporphyrinogen III oxidase, SAM-dependent (COG0635; EC 1.3.98.3): KI612_RS14960 (WP_226440866.1, 467 aa), KI612_RS18170 (WP_226444298.1, 397 aa), KI612_RS18180 (WP_226441462.1, 110 aa)
- FldA, Protoporphyrinogen IX dehydrogenase (menaquionone) (COG0716; EC 1.3.5.3): KI612_RS05175 (WP_226442761.1, 177 aa), KI612_RS10655 (WP_226440070.1, 185 aa)
- HemY, Protoporphyrinogen IX oxidase (COG1232; EC 1.3.3.4): KI612_RS02660 (WP_226442292.1, 544 aa)
- HemJ, Protoporphyrinogen oxidase HemJ (COG1981; EC 1.3.99.-): KI612_RS01415 (WP_226442068.1, 138 aa)
- HemH, Protoheme ferro-lyase (ferrochelatase) (COG0276; EC 4.99.1.1): KI612_RS15685 (WP_226441001.1, 367 aa)
Not found in this genome: CysG2 (COG1648)

Pathway or system: Heme biosynthesis.
